UMP biosynthesis via de novo pathway in Flavobacterium rivuli WB 3.3-2 = DSM 21788

Class: Pyrimidine metabolism. Proteins placed by automatic annotation (unreviewed entries).

Sub-pathway: (S)-dihydroorotate from bicarbonate
Step 1 of 3: carbamoyl-phosphate synthase (glutamine-hydrolyzing) (EC 6.3.5.5); glutaminase (EC 3.5.1.2). Genes: carA (Q765_15525, A0A0A2M2E6)
  hydrogencarbonate + L-glutamine + 2 ATP + H2O = carbamoyl phosphate + L-glutamate + 2 ADP + phosphate + 2 H(+) [RHEA:18633]
  L-glutamine + H2O = L-glutamate + NH4(+) [RHEA:15889]
Step 2 of 3: aspartate carbamoyltransferase (EC 2.1.3.2). Genes: pyrB (Q765_17005, A0A0A2M135)
  carbamoyl phosphate + L-aspartate = N-carbamoyl-L-aspartate + phosphate + H(+) [RHEA:20013]

Sub-pathway: orotate from (S)-dihydroorotate (quinone route)
Step 1 of 1: dihydroorotate dehydrogenase (quinone) (EC 1.3.5.2). Genes: pyrD (Q765_17330, A0A0A2MAF2)
  (S)-dihydroorotate + a quinone = orotate + a quinol [RHEA:30187]

Sub-pathway: UMP from orotate
Step 1 of 2: orotate phosphoribosyltransferase (EC 2.4.2.10). Genes: pyrE (Q765_17125, A0A0A2MAC2)
  orotidine 5'-phosphate + diphosphate = orotate + 5-phospho-alpha-D-ribose 1-diphosphate [RHEA:10380]
Step 2 of 2: orotidine-5'-phosphate decarboxylase (EC 4.1.1.23). Genes: Q765_04295 (A0A0A2MHG1)
  orotidine 5'-phosphate + H(+) = UMP + CO2 [RHEA:11596]
